Organism: Luteitalea pratensis. Proteins placed by automatic annotation (unreviewed entries).

Sub-pathway: 5-phospho-alpha-D-ribose 1-diphosphate from D-ribose 5-phosphate (route I)
Step 1 of 1: ribose-phosphate diphosphokinase (EC 2.7.6.1). Genes: prs (LuPra_04920, A0A143PV08)
  D-ribose 5-phosphate + ATP = 5-phospho-alpha-D-ribose 1-diphosphate + AMP + H(+) [RHEA:15609]

Not placed at a step:
Member: phosphopentomutase (EC 5.4.2.7). Genes: deoB (LuPra_04432, A0A143PRG4)
  2-deoxy-alpha-D-ribose 1-phosphate = 2-deoxy-D-ribose 5-phosphate [RHEA:27658]
  alpha-D-ribose 1-phosphate = D-ribose 5-phosphate [RHEA:18793]

Pathway: 5-phospho-alpha-D-ribose 1-diphosphate biosynthesis (metabolic intermediate biosynthesis) in Luteitalea pratensis.
